Organism: Mus musculus (translated from human by orthology)
Evidence: text mining, prediction, high-throughput screens or automatic expansion of pathway diagrams; not curated as such by hand

Text-mined or predicted regulation:
1. Transcription factors without a cited paper, each regulates transcription of [this gene product]: Cebpa, E2f4, Ets1, Foxa1, Tfap2c [PAZAR, DoRothEA confidence D]; Cebpb, Nrf1 [ENCODE-proximal]; Ctcf [ARACNe-GTEx, PAZAR, DoRothEA confidence D]

Target: Eef1akmt1
Identifier: Q9CY45
Protein name: EEF1A lysine methyltransferase 1